NAD Metabolism in Caldanaerobacter subterraneus subsp tengcongensis MB4
Subsystem of EMBL GEMs Caldanaerobacter subterraneus subsp tengcongensis MB4, a genome-scale metabolic model of Caldanaerobacter subterraneus subsp tengcongensis MB4. It holds 5 reactions and 3 genes.
The model file names no subsystems; reactions are grouped by the subsystem or pathway that their identifiers have in BiGG, VMH, KEGG or MetaCyc, so a group may be only a fragment of its pathway.

1. Nicotinate-mononucleotide adenylyltransferase (NADS2), EC 6.3.5.1
   ATP + Deamino-NAD+ + L-Glutamine + H2O => AMP + L-Glutamate + H+ + NAD+ + Diphosphate  (cytosol)
   Genes: WP_011025050.1

2. Nicotinamide ribonucleotide phosphohydrolase (NMNHYD), EC 3.1.3.5
   H2O + NMN => Phosphate + N Ribosylnicotinamide C11H15N2O5  (cytosol)
   Genes: WP_009610237.1

3. Purine nucleoside phosphorylase (PNP), EC 2.4.2.1
   Phosphate + N Ribosylnicotinamide C11H15N2O5 <=> H+ + Nicotinamide + Alpha-D-Ribose 1-phosphate  (cytosol)
   Genes: WP_011025948.1

4. Nicotinate D-ribonucleotide synthase (ATP) (NICRNS), EC 2.7.1.173
   ATP + Nicotinate D-ribonucleoside => ADP + H+ + Nicotinate D-ribonucleotide  (cytosol)

5. 5'-nucleotidase (NT5C), EC 3.1.3.5
   H2O + Nicotinate D-ribonucleotide => Phosphate + Nicotinate D-ribonucleoside  (cytosol)
   Genes: WP_009610237.1

Genes: WP_011025050.1, WP_009610237.1, WP_011025948.1